LOC107803698 targets
Nicotiana tabacum, PlantRegMap

Genes with the motif in their promoter (923):
LOC107758994 LOC107759125 LOC107759128 LOC107759529 LOC107759661 LOC107759702 LOC107759735 LOC107759849 LOC107759914 LOC107760021 LOC107760287 LOC107760311 LOC107760323 LOC107760453 LOC107760528 LOC107760632 LOC107760716 LOC107760967 LOC107761024 LOC107761026 LOC107761037 LOC107761125 LOC107761283 LOC107761300 LOC107761332
LOC107761476 LOC107761545 LOC107761609 LOC107761618 LOC107761642 LOC107761796 LOC107761859 LOC107762066 LOC107762081 LOC107762157 LOC107762263 LOC107762268 LOC107762540 LOC107762553 LOC107762601 LOC107762710 LOC107762729 LOC107762739 LOC107762926 LOC107763143 LOC107763252 LOC107763397 LOC107763438 LOC107763642 LOC107763699
LOC107763765 LOC107763795 LOC107763809 LOC107763947 LOC107764038 LOC107764073 LOC107764078 LOC107764210 LOC107764249 LOC107764285 LOC107764460 LOC107764469 LOC107764559 LOC107764584 LOC107764672 LOC107765016 LOC107765025 LOC107765116 LOC107765191 LOC107765245 LOC107765358 LOC107765439 LOC107765470 LOC107765656 LOC107765657
LOC107765762 LOC107765791 LOC107765845 LOC107765882 LOC107765899 LOC107765906 LOC107765938 LOC107766115 LOC107766418 LOC107766520 LOC107766586 LOC107766796 LOC107766827 LOC107766960 LOC107767052 LOC107767184 LOC107767231 LOC107767460 LOC107767521 LOC107767601 LOC107767642 LOC107767655 LOC107767664 LOC107767688 LOC107767819
LOC107767909 LOC107767985 LOC107768048 LOC107768050 LOC107768057 LOC107768215 LOC107768285 LOC107768569 LOC107768575 LOC107768600 LOC107768683 LOC107768796 LOC107768876 LOC107768926 LOC107768964 LOC107769023 LOC107769121 LOC107769298 LOC107769385 LOC107769450 LOC107769583 LOC107769597 LOC107769611 LOC107769772 LOC107769782
LOC107769833 LOC107770059 LOC107770218 LOC107770350 LOC107770380 LOC107770409 LOC107770435 LOC107770500 LOC107770511 LOC107770552 LOC107770652 LOC107770791 LOC107770836 LOC107770864 LOC107770876 LOC107771182 LOC107771239 LOC107771455 LOC107771463 LOC107771535 LOC107771574 LOC107771590 LOC107771672 LOC107771696 LOC107771720
LOC107771779 LOC107771888 LOC107771910 LOC107771926 LOC107772246 LOC107772371 LOC107772613 LOC107772617 LOC107772845 LOC107772906 LOC107773055 LOC107773292 LOC107773359 LOC107773598 LOC107773612 LOC107773776 LOC107774007 LOC107774040 LOC107774123 LOC107774197 LOC107774303 LOC107774513 LOC107774717 LOC107774790 LOC107774827
LOC107774921 LOC107774985 LOC107775041 LOC107775143 LOC107775153 LOC107775178 LOC107775570 LOC107775642 LOC107775649 LOC107775721 LOC107775822 LOC107775850 LOC107775881 LOC107776001 LOC107776013 LOC107776160 LOC107776250 LOC107776258 LOC107776263 LOC107776291 LOC107776406 LOC107776485 LOC107776709 LOC107776728 LOC107776792
LOC107776841 LOC107777012 LOC107777118 LOC107777180 LOC107777295 LOC107777304 LOC107777436 LOC107777445 LOC107777460 LOC107777556 LOC107777598 LOC107778051 LOC107778084 LOC107778140 LOC107778212 LOC107778470 LOC107778488 LOC107778558 LOC107778569 LOC107778657 LOC107778798 LOC107778931 LOC107779034 LOC107779072 LOC107779229
LOC107779262 LOC107779358 LOC107779412 LOC107779446 LOC107779462 LOC107779603 LOC107779628 LOC107779670 LOC107779779 LOC107779974 LOC107780070 LOC107780131 LOC107780216 LOC107780240 LOC107780259 LOC107780343 LOC107780377 LOC107780391 LOC107780599 LOC107780603 LOC107780641 LOC107780779 LOC107780820 LOC107780887 LOC107780945
LOC107781013 LOC107781116 LOC107781117 LOC107781199 LOC107781312 LOC107781353 LOC107781433 LOC107781552 LOC107781575 LOC107781667 LOC107781739 LOC107781891 LOC107781957 LOC107782136 LOC107782154 LOC107782229 LOC107782459 LOC107782585 LOC107782987 LOC107783047 LOC107783094 LOC107783128 LOC107783404 LOC107783463 LOC107783577
LOC107783629 LOC107783685 LOC107783783 LOC107783833 LOC107783839 LOC107783916 LOC107784039 LOC107784076 LOC107784135 LOC107784272 LOC107784364 LOC107784407 LOC107784408 LOC107784421 LOC107784434 LOC107784638 LOC107784642 LOC107784675 LOC107784758 LOC107784804 LOC107784939 LOC107784949 LOC107784997 LOC107785286 LOC107785596
LOC107785658 LOC107785762 LOC107785853 LOC107785866 LOC107785974 LOC107786049 LOC107786085 LOC107786292 LOC107786464 LOC107786474 LOC107786574 LOC107786601 LOC107786666 LOC107786683 LOC107786727 LOC107786773 LOC107786816 LOC107786876 LOC107786984 LOC107786995 LOC107787041 LOC107787072 LOC107787190 LOC107787201 LOC107787208
LOC107787273 LOC107787330 LOC107787332 LOC107787444 LOC107787511 LOC107787613 LOC107787709 LOC107787752 LOC107788085 LOC107788254 LOC107788262 LOC107788288 LOC107788351 LOC107788468 LOC107788947 LOC107789030 LOC107789073 LOC107789300 LOC107789403 LOC107789488 LOC107789492 LOC107789621 LOC107789657 LOC107789892 LOC107789938
LOC107789941 LOC107789945 LOC107789963 LOC107790001 LOC107790026 LOC107790034 LOC107790206 LOC107790406 LOC107790500 LOC107790508 LOC107790523 LOC107790536 LOC107790778 LOC107790824 LOC107791033 LOC107791204 LOC107791232 LOC107791586 LOC107791729 LOC107791895 LOC107791971 LOC107792019 LOC107792082 LOC107792095 LOC107792225
LOC107792314 LOC107792331 LOC107792346 LOC107792362 LOC107792483 LOC107792624 LOC107792651 LOC107792670 LOC107792782 LOC107792961 LOC107792999 LOC107793138 LOC107793230 LOC107793237 LOC107793468 LOC107793801 LOC107793833 LOC107793859 LOC107793957 LOC107794016 LOC107794155 LOC107794216 LOC107794231 LOC107794269 LOC107794382
LOC107794396 LOC107794416 LOC107794654 LOC107794737 LOC107794875 LOC107794885 LOC107795293 LOC107795334 LOC107795339 LOC107795406 LOC107795470 LOC107795610 LOC107795624 LOC107795695 LOC107795910 LOC107795937 LOC107795996 LOC107796004 LOC107796224 LOC107796250 LOC107796378 LOC107796623 LOC107796654 LOC107796663 LOC107796746
LOC107796766 LOC107796770 LOC107797018 LOC107797020 LOC107797073 LOC107797107 LOC107797267 LOC107797360 LOC107797388 LOC107797510 LOC107797540 LOC107797596 LOC107797726 LOC107797818 LOC107797859 LOC107797876 LOC107798041 LOC107798109 LOC107798251 LOC107798303 LOC107798331 LOC107798357 LOC107798405 LOC107798526 LOC107798581
LOC107798585 LOC107798595 LOC107798596 LOC107798706 LOC107798707 LOC107798759 LOC107798764 LOC107798774 LOC107798792 LOC107798797 LOC107798854 LOC107798947 LOC107799074 LOC107799162 LOC107799263 LOC107799271 LOC107799334 LOC107799415 LOC107799419 LOC107799535 LOC107799546 LOC107799604 LOC107799613 LOC107799700 LOC107799916
LOC107800068 LOC107800085 LOC107800089 LOC107800093 LOC107800118 LOC107800311 LOC107800328 LOC107800346 LOC107800399 LOC107800487 LOC107800618 LOC107800748 LOC107800778 LOC107800823 LOC107800840 LOC107800901 LOC107800936 LOC107800961 LOC107800991 LOC107801046 LOC107801067 LOC107801195 LOC107801209 LOC107801280 LOC107801286
LOC107801339 LOC107801346 LOC107801529 LOC107801630 LOC107801758 LOC107801808 LOC107801866 LOC107801898 LOC107801920 LOC107801977 LOC107801990 LOC107802007 LOC107802069 LOC107802214 LOC107802329 LOC107802430 LOC107802432 LOC107802499 LOC107802656 LOC107802661 LOC107802703 LOC107802784 LOC107802806 LOC107802874 LOC107803206
LOC107803288 LOC107803292 LOC107803294 LOC107803627 LOC107803780 LOC107803926 LOC107803950 LOC107804025 LOC107804079 LOC107804163 LOC107804164 LOC107804236 LOC107804295 LOC107804395 LOC107804434 LOC107804450 LOC107804523 LOC107804639 LOC107804663 LOC107804742 LOC107804747 LOC107804844 LOC107804884 LOC107805021 LOC107805335
LOC107805441 LOC107805467 LOC107805479 LOC107805558 LOC107805562 LOC107805578 LOC107805721 LOC107805825 LOC107805834 LOC107805916 LOC107806012 LOC107806022 LOC107806037 LOC107806117 LOC107806124 LOC107806176 LOC107806183 LOC107806232 LOC107806360 LOC107806390 LOC107806449 LOC107806470 LOC107806672 LOC107806723 LOC107806759
LOC107806776 LOC107806780 LOC107806854 LOC107806873 LOC107806894 LOC107806923 LOC107807048 LOC107807067 LOC107807272 LOC107807552 LOC107807681 LOC107807688 LOC107807755 LOC107807812 LOC107807814 LOC107808018 LOC107808181 LOC107808613 LOC107808618 LOC107808689 LOC107809000 LOC107809247 LOC107809263 LOC107809317 LOC107809606
LOC107809806 LOC107809838 LOC107809876 LOC107809929 LOC107810096 LOC107810151 LOC107810162 LOC107810237 LOC107810336 LOC107810379 LOC107810440 LOC107810478 LOC107810529 LOC107810780 LOC107810840 LOC107810881 LOC107811036 LOC107811111 LOC107811144 LOC107811166 LOC107811213 LOC107811294 LOC107811363 LOC107811434 LOC107811498
LOC107811501 LOC107811536 LOC107811676 LOC107811698 LOC107811826 LOC107811967 LOC107811975 LOC107811977 LOC107812200 LOC107812207 LOC107812224 LOC107812227 LOC107812289 LOC107812319 LOC107812320 LOC107812357 LOC107812389 LOC107812403 LOC107812449 LOC107812589 LOC107812678 LOC107812908 LOC107812911 LOC107812933 LOC107813010
LOC107813090 LOC107813105 LOC107813149 LOC107813195 LOC107813322 LOC107813338 LOC107813339 LOC107813387 LOC107813404 LOC107813436 LOC107813491 LOC107813789 LOC107813901 LOC107813979 LOC107814057 LOC107814155 LOC107814278 LOC107814338 LOC107814406 LOC107814658 LOC107814880 LOC107814959 LOC107815036 LOC107815099 LOC107815134
LOC107815170 LOC107815182 LOC107815262 LOC107815273 LOC107815305 LOC107815353 LOC107815391 LOC107815480 LOC107815624 LOC107815720 LOC107815752 LOC107815759 LOC107815972 LOC107815973 LOC107815975 LOC107815994 LOC107816026 LOC107816298 LOC107816305 LOC107816317 LOC107816356 LOC107816357 LOC107816526 LOC107816541 LOC107816684
LOC107816696 LOC107816723 LOC107816773 LOC107816934 LOC107816989 LOC107817017 LOC107817103 LOC107817174 LOC107817346 LOC107817379 LOC107817693 LOC107817854 LOC107817877 LOC107817894 LOC107817903 LOC107817918 LOC107817994 LOC107818018 LOC107818031 LOC107818113 LOC107818182 LOC107818218 LOC107818401 LOC107818453 LOC107818460
LOC107818461 LOC107818499 LOC107818571 LOC107818576 LOC107818599 LOC107818751 LOC107818765 LOC107818794 LOC107818805 LOC107818808 LOC107818825 LOC107819469 LOC107819538 LOC107819586 LOC107819646 LOC107819788 LOC107819816 LOC107819856 LOC107819872 LOC107819907 LOC107819929 LOC107819959 LOC107820063 LOC107820126 LOC107820210
LOC107820231 LOC107820330 LOC107820357 LOC107820388 LOC107820424 LOC107820581 LOC107820664 LOC107820688 LOC107820697 LOC107820733 LOC107820784 LOC107820928 LOC107820972 LOC107820990 LOC107821032 LOC107821072 LOC107821085 LOC107821228 LOC107821270 LOC107821418 LOC107821472 LOC107821547 LOC107821594 LOC107821684 LOC107821702
LOC107821781 LOC107822083 LOC107822199 LOC107822283 LOC107822309 LOC107822361 LOC107822390 LOC107822512 LOC107822727 LOC107822762 LOC107822862 LOC107822928 LOC107823034 LOC107823083 LOC107823126 LOC107823206 LOC107823273 LOC107823374 LOC107823400 LOC107823407 LOC107823490 LOC107823530 LOC107823630 LOC107823657 LOC107823760
LOC107823939 LOC107823961 LOC107824171 LOC107824181 LOC107824192 LOC107824293 LOC107824377 LOC107824635 LOC107824640 LOC107824667 LOC107824684 LOC107824728 LOC107824821 LOC107824830 LOC107825060 LOC107825070 LOC107825129 LOC107825288 LOC107825298 LOC107825318 LOC107825357 LOC107825559 LOC107825760 LOC107825802 LOC107825819
LOC107825921 LOC107825961 LOC107826018 LOC107826059 LOC107826151 LOC107826152 LOC107826434 LOC107826535 LOC107826540 LOC107826557 LOC107826605 LOC107826619 LOC107826631 LOC107826682 LOC107826690 LOC107826699 LOC107826713 LOC107826747 LOC107826796 LOC107826907 LOC107827019 LOC107827025 LOC107827042 LOC107827109 LOC107827220
LOC107827319 LOC107827499 LOC107827582 LOC107827674 LOC107827699 LOC107827765 LOC107828078 LOC107828108 LOC107828496 LOC107828640 LOC107829295 LOC107829333 LOC107829405 LOC107829567 LOC107829645 LOC107829686 LOC107829745 LOC107829758 LOC107829917 LOC107829978 LOC107830010 LOC107830332 LOC107830341 LOC107830434 LOC107830474
LOC107830551 LOC107830741 LOC107830851 LOC107830884 LOC107830899 LOC107831024 LOC107831043 LOC107831120 LOC107831141 LOC107831306 LOC107831308 LOC107831310 LOC107831499 LOC107831678 LOC107831720 LOC107831757 LOC107831811 LOC107831904 LOC107831958 LOC107831975 LOC107831982 LOC107832134 LOC107832142 LOC107832184 LOC107832196
LOC107832317 LOC107832368 LOC107832415 LOC107832516 LOC107832543 LOC107832546 LOC107832581 LOC107832639 LOC107832643 LOC107832655 LOC107832827 LOC107832840 TRNAA-AGC TRNAI-AAU TRNAK-CUU TRNAP-UGG TRNAQ-CUG TRNAR-ACG TRNAR-CCG TRNAR-UCU TRNAS-AGA TRNAS-GCU TRNAV-UAC
